Pathway: Folate transport and metabolism - Desulfonema magnum
KEGG pathway dmm04981
Organism: Desulfonema magnum (Prokaryotes > Bacteria > Thermodesulfobacteriota > Desulfonema)
Projected from a reference pathway through KEGG orthologs, so not all of it need apply to this organism.
Class: Organismal Systems > Digestive system

## Genes
dnm_061270: 5-formyltetrahydrofolate cyclo-ligase [K01934; EC 6.3.3.2]
dnm_016570: Dihydrofolate reductase family protein [K00287; EC 1.5.1.3]
glyA (dnm_024180): Serine hydroxymethyltransferase [K00600; EC 2.1.2.1]
